Metabolic network rhea_NANEQ of Nanoarchaeum equitans (strain Kin4-M): one group of reactions.

- peptidyl-tRNA hydrolase: a tRNA + an N-acyl-L-amino acid <=> an N-acyl-L-alpha-aminoacyl-tRNA + H2O [generic compartment 1]. Genes: NEQ244

Group: Hydrolases: acting on ester bonds (EC 3.1)
